EMBL GEMs Actinopolyspora halophila DSM 43834: Redox Metabolism
Organism: Actinopolyspora halophila DSM 43834
7 reactions and 8 genes.
The model file names no subsystems; reactions are grouped by the subsystem or pathway that their identifiers have in BiGG, VMH, KEGG or MetaCyc, so a group may be only a fragment of its pathway.

- Formaldehyde + H2O + Nicotinamide adenine dinucleotide -> Formate + 2 H+ + Nicotinamide adenine dinucleotide - reduced in the cytosol. Aldehyde dehydrogenase  formaldehyde  NAD (EC 1.2.1.46), encoded by WP_017973190.1 or WP_017974901.1 or WP_017975070.1 or WP_017976634.1 or WP_026152490.1.
- ATP + Coenzyme A + Formate -> AMP + Formyl-CoA + Diphosphate in the cytosol. FORMCOAL, no gene assigned.
- Formyl-CoA + H2O -> Coenzyme A + Formate + H+ in the cytosol. Formyl coa hydrolase (EC 3.1.2.10), encoded by WP_085945786.1.
- Mycothiol (reduced) + Bimane -> 2 H+ + Bimane conjugated mycothiol (mtb) in the cytosol. BMNMSHS, no gene assigned.
- ATP + L-Cysteine + 1D-myo-inositol 2-deoxy-D-glucopyranoside -> AMP + 2 H+ + Diphosphate + Cys-1D-myo-inositol 2-deoxy-D-glucopyranoside in the cytosol. Cys-1D-myo-inositol 2-deoxy-D-glucopyranoside synthase, encoded by WP_017975873.1.
- Nicotinamide adenine dinucleotide phosphate + 2 Mycothiol (reduced) <-> H+ + Nicotinamide adenine dinucleotide phosphate - reduced + Mycothiol (oxidized - dimer) in the cytosol. MYCTR, encoded by WP_017974056.1.
- Oxidized glutathione + 2 Mycothiol (reduced) <-> 2 Reduced glutathione + Mycothiol (oxidized - dimer) in the cytosol. MYCTR2, encoded by WP_017974056.1.